Organism: Thermochromatium tepidum ATCC 43061. Proteins placed by automatic annotation (unreviewed entries).

Sub-pathway: glutathione from L-cysteine and L-glutamate
Step 1 of 2: glutamate--cysteine ligase (EC 6.3.2.2). Genes: gshA (E6P07_02145, A0A6I6EF95)
  L-cysteine + L-glutamate + ATP = gamma-L-glutamyl-L-cysteine + ADP + phosphate + H(+) [RHEA:13285]
Step 2 of 2: glutathione synthase (EC 6.3.2.3). Genes: gshB (E6P07_02610, A0A6I6E5M0)
  gamma-L-glutamyl-L-cysteine + glycine + ATP = glutathione + ADP + phosphate + H(+) [RHEA:13557]

Pathway: glutathione biosynthesis (sulfur metabolism) in Thermochromatium tepidum ATCC 43061.
